DTDP-L-rhamnose biosynthesis in Bacteroides faecium

Class: Carbohydrate biosynthesis. Proteins placed by automatic annotation (unreviewed entries).

Member: dTDP-4-dehydrorhamnose 3,5-epimerase (EC 5.1.3.13). Genes: rfbC (BacF7301_18450, A0A6H0KRI0)
  dTDP-4-dehydro-6-deoxy-alpha-D-glucose = dTDP-4-dehydro-beta-L-rhamnose [RHEA:16969]
Member: dTDP-4-dehydrorhamnose reductase (EC 1.1.1.133). Genes: BacF7301_19190 (A0A6H0KS79), rfbD (BacF7301_23530, A0A6H0KU24)
  dTDP-beta-L-rhamnose + NADP(+) = dTDP-4-dehydro-beta-L-rhamnose + NADPH + H(+) [RHEA:21796]
